A KEGG organism pathway
Organism: Sorex araneus (European shrew) (Eukaryotes > Animals > Mammals > Eulipotyphla)
Derived from the reference map by orthology, which does not show that the pathway is active here.

Interactions and regulation (reference wiring, genes placed by orthology)
Key: -> activation, -| inhibition, => induced expression, =| repressed expression, --- binding, -+- dissociation, ..> indirect effect, -/- lost interaction, ... state change.
[Protein]-N(epsilon)-(carboxymethyl)lysine/[Protein]-N(epsilon)-(carboxyethyl)lysine/[Protein]-pyrraline -> OLR1; AGER
AGER -> Hydrogen peroxide/Superoxide (indirect effect)
AGER -> the complex of RAC1 + CYBB + 101540075 [CYBA] + NCF1 + NCF2 + NCF4 (indirect effect)
the complex of RAC1 + CYBB + 101540075 [CYBA] + NCF1 + NCF2 + NCF4 -> Hydrogen peroxide/Superoxide
Hydrogen peroxide/Superoxide -> SRC (indirect effect)
SRC -> RAC1; CDC42; HRAS/KRAS/NRAS
SRC -> JAK2 (indirect effect)
JAK2 -> STAT3 (phosphorylation)
HRAS/KRAS/NRAS -> MAPK3/MAPK1/101541587 [ERK]; MAPK14 group (MAPK14, MAPK13, MAPK11, MAPK12)
MAPK14 group -> NFKB1/RELA (indirect effect)
NFKB1/RELA =| NOS3; BCL2
NFKB1/RELA -> SELE; SELP; ICAM1; VCAM1; 101545218 [CCL2]/101542043 [CCL2]; CXCL8; MMP1/MMP10/MMP9; IL1B; IL6; TNF
MAPK3/MAPK1/101541587 [ERK] -> NFKB1/RELA (indirect effect)
CDC42 -> MAP2K4/MAP2K7; MAP2K3/MAP2K6
MAP2K3/MAP2K6 -> MAPK14 group (phosphorylation)
MAP2K4/MAP2K7 -> MAPK10/MAPK9/MAPK8 (phosphorylation)
MAPK10/MAPK9/MAPK8 -> FOS (phosphorylation)
FOS => 101545218 [CCL2]/101542043 [CCL2]; ICAM1; CXCL8
RAC1 -> MAP2K4/MAP2K7; MAP2K3/MAP2K6
OLR1 -> ROCK2
OLR1 --- ARHGEF1
OLR1 -> MAPK10/MAPK9/MAPK8; PRKCA; the complex of RAC1 + CYBB + 101540075 [CYBA] + NCF1 + NCF2 + NCF4 (indirect effect)
ARHGEF1 -> MMP1; RHOA/101557527 [RHOA]
MMP1 -> RHOA/101557527 [RHOA]
RHOA/101557527 [RHOA] -> ROCK2
ROCK2 -| NOS3 (phosphorylation)
PRKCA -> POU2F2/POU2F3/POU2F1 (indirect effect)
POU2F2/POU2F3/POU2F1 => OLR1; CD40; CD40LG
POU2F2/POU2F3/POU2F1 =| 101550604 [CYP1A1] group (101550604 [CYP1A1], 101547677 [CYP2J], 101558147 [CYP2J], 101558420 [CYP2J], 101547147 [CYP2J], 101547409 [CYP2J], 101547951 [CYP2J])
MAPK10/MAPK9/MAPK8 -| SOD2 (indirect effect)
PIK3CB group (PIK3CB, PIK3CA, PIK3CD, PIK3R3, PIK3R1, PIK3R2) -> Phosphatidylinositol-3,4,5-trisphosphate
Phosphatidylinositol-3,4,5-trisphosphate -> AKT1/AKT2/AKT3
AKT1/AKT2/AKT3 -> BCL2L1/101542397 [BCL2L1]; BCL2
AKT1/AKT2/AKT3 -> NOS3 (phosphorylation)
AKT1/AKT2/AKT3 -| BAX; BAD (phosphorylation)
HSPD1 group (HSPD1, HSPA8, HSPA2, HSPA4, HSP90AA1, HSP90AB1, HSP90B1, 101554325 [groEL], 101540963 [HSPA1_6_8], 101549601 [HSPA1_6_8]) -> TLR2
TLR2 -> TIRAP
NCF1 -> Hydrogen peroxide/Superoxide (indirect effect)
101549027 [LBP] --- CD14
CD14 -> TLR4
TLR4 -> TIRAP; TICAM2
TICAM2 -> TICAM1
TICAM1 -> the complex of TRAF3 + MIB1/MIB2
the complex of TRAF3 + MIB1/MIB2 -> TANK
TANK -> the complex of TBK1 + IKBKE
the complex of TBK1 + IKBKE -> IRF7; IRF3 (phosphorylation)
IRF7 => IFNB1/101549593 [IFNA]
IRF3 => IFNB1/101549593 [IFNA]
LY96 --- TLR4
TRAF6 -> the complex of MAP3K7 + TAB1 + TAB2
MAP3K7 -> CHUK/IKBKB/IKBKG; MAP2K3/MAP2K6; MAP2K4/MAP2K7 (phosphorylation)
CHUK/IKBKB/IKBKG phosphorylates NFKBIA
NFKB1/RELA => SELE; SELP; ICAM1; VCAM1; 101545218 [CCL2]/101542043 [CCL2]; CXCL8; MMP1/MMP10/MMP9; IL1B; IL6; TNF
CD36/101545905 [CD36] --- LYN
LYN -> PTK2; VAV1/VAV2
VAV1/VAV2 -> RAC1
RAC1 -> the complex of CYBB + 101540075 [CYBA] + NCF1 + NCF2 + NCF4
the complex of PPARG + RXRA/RXRB/RXRG => CD36/101545905 [CD36]; PPARG
TLR2/TLR4/TLR6 -> TIRAP
TLR2/TLR4/TLR6 -> MAPK3/MAPK1/101541587 [ERK] (indirect effect)
MAPK3/MAPK1/101541587 [ERK] -> RAP1A/RAP1B (indirect effect)
RAP1A/RAP1B -> RAC1
OLR1 -> the complex of CYBB + 101540075 [CYBA] + NCF1 + NCF2 + NCF4 (indirect effect)
101540075 [CYBA] -> Hydrogen peroxide/Superoxide
Hydrogen peroxide/Superoxide -> NFKB1/RELA (indirect effect)
NFKB1/RELA => CCL5; 101547856 [CCL3]/101548395 [CCL3]/101548127 [CCL3]; 101544994 [CXCL1_2_3]/101545791 [CXCL1_2_3]; IL12A/IL12B; IL18; OLR1
Calcium cation -> CAMK2A group (CAMK2A, CAMK2G, CAMK2B, CAMK2D)
CAMK2A group -> Hydrogen peroxide (indirect effect)
TRAF6 -> the complex of MAP3K7 + TAB1 + TAB2
the complex of MAP3K7 + TAB1 + TAB2 -> CHUK/IKBKB/IKBKG (phosphorylation)
NFKBIA -+- NFKB1/RELA
HSPA5 -| ATF6; EIF2AK3; ERN1
ERN1 -> TRAF2
TRAF2 -> MAP3K7; MAP3K5; XBP1
MAP3K5 -> MAPK10/MAPK9/MAPK8 (phosphorylation)
MAP3K7 -> NFKB1/RELA (indirect effect)
EIF2AK3 -> EIF2S1/101555179 [EIF2S1]
EIF2S1/101555179 [EIF2S1] -> ATF4
ATF4 => DDIT3
DDIT3 => ERO1A
ERO1A -> ITPR1 (indirect effect)
PYCARD --- 101552446 [CASP1]
101552446 [CASP1] -> 101552446 [CASP1]
101552446 [CASP1] -> IL1B; IL18
TNFSF10 -> TNFRSF10B
TNFRSF10B -> CASP8 (indirect effect)
CASP8 -> BID; 101557941 [CASP6] group (101557941 [CASP6], 101538110 [CASP6], 101539439 [CASP6], 101540223 [CASP6], 101538373 [CASP6], 101538645 [CASP6], 101538911 [CASP6], 101539695 [CASP6], 101539962 [CASP6]); CASP3; CASP7
VLDLR -> PIK3CB group
Phosphatidylinositol-3,4,5-trisphosphate -> PDPK1/101538779 [PDPK1]; PLCB2 group (PLCB2, PLCB4, PLCB1, PLCB3, PLCG1)
PLCB2 group -> D-myo-Inositol 1,4,5-trisphosphate
PDPK1/101538779 [PDPK1] -> AKT1/AKT2/AKT3
AKT1/AKT2/AKT3 -| GSK3B (phosphorylation)
GSK3B -| NFATC1/NFATC2/NFATC3 (phosphorylation)
Calcium cation --- CALM1 group (CALM1, CALML3, CALML5, CALML4, CALM2, CALM3, 101543973 [CALM])
CALM1 group -> PPP3CB group (PPP3CB, PPP3CC, PPP3CA, PPP3R1, PPP3R2)
PPP3CB group -> NFATC1/NFATC2/NFATC3 (dephosphorylation)
TNF -> TNFRSF1A
TNFRSF1A -> CASP8 (indirect effect)
OLR1 -| BCL2 (indirect effect)
OLR1 => BAX (indirect effect)
BCL2 -| BAX
101558408 [CYC] group (101558408 [CYC], 101538879 [CYC], 101549686 [CYC], 101543860 [CYC]) -> CASP9
101558408 [CYC] group --- APAF1
CASP9 -> 101557941 [CASP6] group; CASP3; CASP7

Genes
APOB (101550503): LOW QUALITY PROTEIN: apolipoprotein B-100 [K14462]
101541684: apolipoprotein A-IV [K08760]
101541159: apolipoprotein A-IV-like [K08760]
101541425: apolipoprotein A-IV-like [K08760]
APOA1 (101542214): apolipoprotein A-I [K08757]
LDLR (101552750): low-density lipoprotein receptor [K12473]
OLR1 (101556317): oxidized low-density lipoprotein receptor 1 [K08763]
ARHGEF1 (101542367): rho guanine nucleotide exchange factor 1 [K12330]
MMP1 (101545391): interstitial collagenase [K01388; EC 3.4.24.7]
RHOA (101544191): transforming protein RhoA [K04513]
101557527: LOW QUALITY PROTEIN: transforming protein RhoA-like [K04513]
ROCK2 (101539253): rho-associated protein kinase 2 [K17388; EC 2.7.11.39]
NOS3 (101547011): nitric oxide synthase, endothelial [K13242; EC 1.14.13.39]
PIK3CB (101542917): phosphatidylinositol 4,5-bisphosphate 3-kinase catalytic subunit beta isoform isoform X1 [K00922; EC 2.7.1.153]
PIK3CA (101556597): phosphatidylinositol 4,5-bisphosphate 3-kinase catalytic subunit alpha isoform [K00922; EC 2.7.1.153]
PIK3CD (101548304): phosphatidylinositol 4,5-bisphosphate 3-kinase catalytic subunit delta isoform [K00922; EC 2.7.1.153]
PIK3R3 (101547106): phosphatidylinositol 3-kinase regulatory subunit gamma isoform X1 [K02649]
PIK3R1 (101541868): phosphatidylinositol 3-kinase regulatory subunit alpha isoform X1 [K02649]
PIK3R2 (101540938): phosphatidylinositol 3-kinase regulatory subunit beta [K02649]
AKT1 (101543096): RAC-alpha serine/threonine-protein kinase isoform X1 [K04456; EC 2.7.11.1]
AKT2 (101559009): RAC-beta serine/threonine-protein kinase isoform X2 [K04456; EC 2.7.11.1]
AKT3 (101543371): RAC-gamma serine/threonine-protein kinase isoform X1 [K04456; EC 2.7.11.1]
BAX (101540951): apoptosis regulator BAX isoform X1 [K02159]
BAD (101549930): bcl2-associated agonist of cell death [K02158]
101542397: Bcl-2-like 1 (apoptosis regulator Bcl-X) [K04570]
BCL2L1 (101558524): bcl-2-like protein 1 isoform X1 [K04570]
BCL2 (101545820): apoptosis regulator Bcl-2 [K02161]
MAPK10 (101538553): mitogen-activated protein kinase 10 isoform X1 [K04440; EC 2.7.11.24]
MAPK9 (101556557): mitogen-activated protein kinase 9 isoform X1 [K04440; EC 2.7.11.24]
MAPK8 (101556063): mitogen-activated protein kinase 8 isoform X1 [K04440; EC 2.7.11.24]
SOD2 (101537605): superoxide dismutase [Mn], mitochondrial [K04564; EC 1.15.1.1]
PRKCA (101551961): protein kinase C alpha type [K02677; EC 2.7.11.13]
POU2F2 (101548626): POU domain, class 2, transcription factor 2 isoform X1 [K09364]
POU2F3 (101550140): POU domain, class 2, transcription factor 3 [K09364]
POU2F1 (101559154): POU domain, class 2, transcription factor 1 [K09364]
CD40 (101546061): tumor necrosis factor receptor superfamily member 5 [K03160]
CD40LG (101552082): CD40 ligand [K03161]
101550604: cytochrome P450 1A1 [K07408; EC 1.14.14.1]
101547677: cytochrome P450 family 2 subfamily J [K07418; EC 1.14.14.1, 1.14.14.73, 1.14.14.74, 1.14.14.75]
101558147: cytochrome P450 family 2 subfamily J [K07418; EC 1.14.14.1, 1.14.14.73, 1.14.14.74, 1.14.14.75]
101558420: cytochrome P450 family 2 subfamily J [K07418; EC 1.14.14.1, 1.14.14.73, 1.14.14.74, 1.14.14.75]
101547147: cytochrome P450 family 2 subfamily J [K07418; EC 1.14.14.1, 1.14.14.73, 1.14.14.74, 1.14.14.75]
101547409: cytochrome P450 family 2 subfamily J [K07418; EC 1.14.14.1, 1.14.14.73, 1.14.14.74, 1.14.14.75]
101547951: cytochrome P450 family 2 subfamily J [K07418; EC 1.14.14.1, 1.14.14.73, 1.14.14.74, 1.14.14.75]
AGER (101545016): advanced glycosylation end product-specific receptor isoform X3 [K19722]
CYBB (101542682): cytochrome b-245 heavy chain isoform X1 [K21421; EC 1.-.-.-]
NCF1 (101546517): neutrophil cytosol factor 1 [K08011]
101540075: cytochrome b-245 light chain [K08009]
NCF2 (101547168): neutrophil cytosol factor 2 [K08010]
NCF4 (101554314): neutrophil cytosol factor 4 [K08012]
RAC1 (101557373): ras-related C3 botulinum toxin substrate 1 [K04392]
SRC (101559065): proto-oncogene tyrosine-protein kinase Src isoform X2 [K05704; EC 2.7.10.2]
JAK2 (101550196): tyrosine-protein kinase JAK2 [K04447; EC 2.7.10.2]
STAT3 (101552896): signal transducer and activator of transcription 3 isoform X1 [K04692]
CDC42 (101540617): cell division control protein 42 homolog isoform X1 [K04393]
MAP2K4 (101542924): dual specificity mitogen-activated protein kinase kinase 4 [K04430; EC 2.7.12.2]
MAP2K7 (101554595): dual specificity mitogen-activated protein kinase kinase 7 isoform X1 [K04431; EC 2.7.12.2]
FOS (101545059): proto-oncogene c-Fos isoform X1 [K04379]
101545218: C-C motif chemokine 2 [K14624]
101542043: C-C motif chemokine 2 [K14624]
ICAM1 (101549044): LOW QUALITY PROTEIN: intercellular adhesion molecule 1 [K06490]
CXCL8 (101559441): interleukin-8 [K10030]
MAP2K3 (101555912): dual specificity mitogen-activated protein kinase kinase 3 isoform X1 [K04432; EC 2.7.12.2]
MAP2K6 (101542881): dual specificity mitogen-activated protein kinase kinase 6 [K04433; EC 2.7.12.2]
MAPK14 (101536977): mitogen-activated protein kinase 14 isoform X1 [K04441; EC 2.7.11.24]
MAPK13 (101537598): mitogen-activated protein kinase 13 [K04441; EC 2.7.11.24]
MAPK11 (101554044): mitogen-activated protein kinase 11 [K04441; EC 2.7.11.24]
MAPK12 (101545321): mitogen-activated protein kinase 12 [K04441; EC 2.7.11.24]
HRAS (101546777): GTPase HRas [K02833]
KRAS (101557531): GTPase KRas isoform X1 [K07827]
NRAS (101559343): GTPase NRas [K07828]
MAPK3 (101559341): mitogen-activated protein kinase 3 isoform X1 [K04371; EC 2.7.11.24]
101541587: mitogen-activated protein kinase 1-like [K04371; EC 2.7.11.24]
MAPK1 (101545848): mitogen-activated protein kinase 1 isoform X1 [K04371; EC 2.7.11.24]
RELA (101543163): transcription factor p65 [K04735]
NFKB1 (101549580): nuclear factor NF-kappa-B p105 subunit [K02580]
SELE (101541535): E-selectin [K06494]
SELP (101541271): P-selectin [K06496]
VCAM1 (101545075): vascular cell adhesion protein 1 isoform X1 [K06527]
MMP10 (101545129): stromelysin-1 [K01394; EC 3.4.24.17]
MMP9 (101545527): matrix metalloproteinase-9 [K01403; EC 3.4.24.35]
IL1B (101550075): interleukin-1 beta [K04519]
IL6 (101540363): interleukin-6 [K05405]
TNF (101558664): tumor necrosis factor [K03156]
HSPD1 (101558735): 60 kDa heat shock protein, mitochondrial isoform X1 [K04077; EC 5.6.1.7]
101554325: LOW QUALITY PROTEIN: 60 kDa heat shock protein, mitochondrial-like [K04077; EC 5.6.1.7]
101540963: heat shock 70 kDa protein 1-like [K03283]
101549601: heat shock 70 kDa protein 1 [K03283]
HSPA8 (101555362): heat shock cognate 71 kDa protein isoform X1 [K03283]
HSPA2 (101556811): heat shock-related 70 kDa protein 2 isoform X2 [K26598]
HSPA4 (101556889): heat shock 70 kDa protein 4 isoform X2 [K09489]
HSP90AA1 (101538241): heat shock protein HSP 90-alpha isoform X1 [K04079]
HSP90AB1 (101549543): heat shock protein HSP 90-beta isoform X1 [K04079]
HSP90B1 (101555614): LOW QUALITY PROTEIN: endoplasmin [K09487]
TLR2 (101542483): toll-like receptor 2 [K10159]
101549027: uncharacterized protein LOC101549027 [K05399]
CD14 (101551488): monocyte differentiation antigen CD14 [K04391]
LY96 (101542285): lymphocyte antigen 96 [K05400]
TLR4 (101548691): toll-like receptor 4 [K10160]
TIRAP (101552741): toll/interleukin-1 receptor domain-containing adapter protein [K05403]
IRAK4 (101547526): interleukin-1 receptor-associated kinase 4 [K04733; EC 2.7.11.1]
IRAK1 (101539504): LOW QUALITY PROTEIN: interleukin-1 receptor-associated kinase 1 [K04730; EC 2.7.11.1]
TRAF6 (101543216): TNF receptor-associated factor 6 [K03175; EC 2.3.2.27]
TAB1 (101547502): TGF-beta-activated kinase 1 and MAP3K7-binding protein 1 [K04403]
TAB2 (101539336): TGF-beta-activated kinase 1 and MAP3K7-binding protein 2 [K04404]
MAP3K7 (101546102): mitogen-activated protein kinase kinase kinase 7 isoform X1 [K04427; EC 2.7.11.25]
CHUK (101538389): inhibitor of nuclear factor kappa-B kinase subunit alpha [K04467; EC 2.7.11.10]
IKBKB (101540472): inhibitor of nuclear factor kappa-B kinase subunit beta [K07209; EC 2.7.11.10]
IKBKG (101536840): NF-kappa-B essential modulator isoform X1 [K07210]
NFKBIA (101556810): NF-kappa-B inhibitor alpha [K04734]
TICAM2 (101539539): TIR domain-containing adapter molecule 2 [K05409]
TICAM1 (101557102): TIR domain-containing adapter molecule 1 [K05842]
TRAF3 (101538970): TNF receptor-associated factor 3 isoform X1 [K03174]
MIB1 (101545842): E3 ubiquitin-protein ligase MIB1 [K10645; EC 2.3.2.27]
MIB2 (101542398): E3 ubiquitin-protein ligase MIB2 [K10645; EC 2.3.2.27]
TANK (101538094): TRAF family member-associated NF-kappa-B activator [K12650]
IKBKE (101552901): inhibitor of nuclear factor kappa-B kinase subunit epsilon [K07211; EC 2.7.11.10]
TBK1 (101542553): serine/threonine-protein kinase TBK1 isoform X2 [K05410; EC 2.7.11.10]
IRF7 (101545292): interferon regulatory factor 7 [K09447]
IRF3 (101542890): interferon regulatory factor 3 [K05411]
101549593: interferon alpha [K05414]
IFNB1 (101548268): interferon beta [K05415]
101545905: platelet glycoprotein 4-like [K06259]
CD36 (101546427): platelet glycoprotein 4-like isoform X1 [K06259]
PPARG (101544894): peroxisome proliferator-activated receptor gamma isoform X1 [K08530]
RXRA (101553357): retinoic acid receptor RXR-alpha [K08524]
RXRB (101542702): retinoic acid receptor RXR-beta isoform X1 [K08525]
RXRG (101549211): retinoic acid receptor RXR-gamma [K08526]
LYN (101544577): tyrosine-protein kinase Lyn isoform X2 [K05854; EC 2.7.10.2]
PTK2 (101540332): focal adhesion kinase 1 [K05725; EC 2.7.10.2]
VAV1 (101549936): LOW QUALITY PROTEIN: proto-oncogene vav [K05730]
VAV2 (101550254): guanine nucleotide exchange factor VAV2 [K05730]
TLR6 (101549098): toll-like receptor 6 [K10169]
RAP1A (101543770): ras-related protein Rap-1A [K04353]
RAP1B (101545287): ras-related protein Rap-1b isoform X1 [K07836]
CCL5 (101548921): C-C motif chemokine 5 [K12499]
101547856: C-C motif chemokine 3 [K05408]
101548395: C-C motif chemokine 3 [K05408]
101548127: C-C motif chemokine 3 [K05408]
101544994: C-X-C motif chemokine 1/2/3 [K05505]
101545791: C-X-C motif chemokine 1/2/3 [K05505]
IL12A (101539403): interleukin-12 subunit alpha [K05406]
IL12B (101542768): interleukin-12 subunit beta [K05425]
IL18 (101559035): interleukin-18 [K05482]
HSPA5 (101546566): 78 kDa glucose-regulated protein [K09490; EC 5.6.1.10]
ATF6 (101552652): cyclic AMP-dependent transcription factor ATF-6 alpha [K09054]
DDIT3 (101555958): DNA damage-inducible transcript 3 protein [K04452]
ERO1A (101538155): ERO1-like protein alpha [K10950; EC 1.8.4.-]
ITPR1 (101556467): inositol 1,4,5-trisphosphate receptor type 1 isoform X1 [K04958]
CAMK2A (101545625): calcium/calmodulin-dependent protein kinase type II subunit alpha isoform X1 [K04515; EC 2.7.11.17]
CAMK2G (101542258): calcium/calmodulin-dependent protein kinase type II subunit gamma [K04515; EC 2.7.11.17]
CAMK2B (101549665): calcium/calmodulin-dependent protein kinase type II subunit beta isoform X1 [K04515; EC 2.7.11.17]
CAMK2D (101549827): calcium/calmodulin-dependent protein kinase type II subunit delta isoform X1 [K04515; EC 2.7.11.17]
EIF2AK3 (101552290): eukaryotic translation initiation factor 2-alpha kinase 3 [K08860; EC 2.7.11.1]
101555179: eukaryotic translation initiation factor 2 subunit 1-like [K03237]
EIF2S1 (101552557): eukaryotic translation initiation factor 2 subunit 1 [K03237]
ATF4 (101539159): cyclic AMP-dependent transcription factor ATF-4 [K04374]
ERN1 (101546144): serine/threonine-protein kinase/endoribonuclease IRE1 [K08852; EC 2.7.11.1, 3.1.26.-]
TRAF2 (101550002): TNF receptor-associated factor 2 [K03173; EC 2.3.2.27]
MAP3K5 (101547499): mitogen-activated protein kinase kinase kinase 5 [K04426; EC 2.7.11.25]
XBP1 (101550010): LOW QUALITY PROTEIN: X-box-binding protein 1 [K09027]
ABCA1 (101543604): ATP-binding cassette sub-family A member 1 [K05641]
ABCG1 (101541225): ATP-binding cassette sub-family G member 1 [K05679]
NFE2L2 (101542637): nuclear factor erythroid 2-related factor 2 isoform X1 [K05638]
PYCARD (101546398): apoptosis-associated speck-like protein containing a CARD [K12799]
101552446: caspase-1-like [K01370; EC 3.4.22.36]
VLDLR (101547008): very low-density lipoprotein receptor isoform X1 [K20053]
PDPK1 (101540891): 3-phosphoinositide-dependent protein kinase 1 [K06276; EC 2.7.11.1]
101538779: 3-phosphoinositide-dependent protein kinase 1-like [K06276; EC 2.7.11.1]
GSK3B (101536841): glycogen synthase kinase-3 beta isoform X1 [K03083; EC 2.7.11.26]
NFATC1 (101554287): nuclear factor of activated T-cells, cytoplasmic 1 [K04446]
NFATC2 (101555053): nuclear factor of activated T-cells, cytoplasmic 2 [K17332]
NFATC3 (101549236): nuclear factor of activated T-cells, cytoplasmic 3 isoform X1 [K17333]
PLCB2 (101551223): 1-phosphatidylinositol 4,5-bisphosphate phosphodiesterase beta-2 [K05858; EC 3.1.4.11]
PLCB4 (101546811): 1-phosphatidylinositol 4,5-bisphosphate phosphodiesterase beta-4 isoform X1 [K05858; EC 3.1.4.11]
PLCB1 (101547690): 1-phosphatidylinositol 4,5-bisphosphate phosphodiesterase beta-1 isoform X1 [K05858; EC 3.1.4.11]
PLCB3 (101559179): 1-phosphatidylinositol 4,5-bisphosphate phosphodiesterase beta-3 [K05858; EC 3.1.4.11]
PLCG1 (101545860): 1-phosphatidylinositol 4,5-bisphosphate phosphodiesterase gamma-1 isoform X2 [K01116; EC 3.1.4.11]
CALM1 (101554401): calmodulin isoform X1 [K02183]
CALML3 (101552535): calmodulin-like protein 3 [K02183]
CALML5 (101545302): calmodulin-like protein 5 [K02183]
CALML4 (101546941): calmodulin-like protein 4 [K02183]
CALM2 (101541555): calmodulin [K02183]
101543973: calmodulin-like [K02183]
CALM3 (101559307): calmodulin [K02183]
PPP3CB (101557366): serine/threonine-protein phosphatase 2B catalytic subunit beta isoform isoform X1 [K04348; EC 3.1.3.16]
PPP3CC (101558512): serine/threonine-protein phosphatase 2B catalytic subunit gamma isoform [K04348; EC 3.1.3.16]
PPP3CA (101555223): serine/threonine-protein phosphatase 2B catalytic subunit alpha isoform [K04348; EC 3.1.3.16]
PPP3R1 (101556800): calcineurin subunit B type 1 [K06268]
PPP3R2 (101541742): calcineurin subunit B type 2 [K06268]
TNFSF10 (101536897): tumor necrosis factor ligand superfamily member 10 [K04721]
TNFRSF10B (101537204): tumor necrosis factor receptor superfamily member 10B [K04722]
TNFRSF1A (101541261): tumor necrosis factor receptor superfamily member 1A [K03158]
CASP8 (101543078): caspase-8 [K04398; EC 3.4.22.61]
BID (101546492): BH3-interacting domain death agonist [K04726]
101558408: cytochrome c [K08738]
101538879: cytochrome c [K08738]
101549686: cytochrome c [K08738]
101543860: cytochrome c [K08738]
APAF1 (101537432): apoptotic protease-activating factor 1 [K02084]
CASP9 (101537803): caspase-9 [K04399; EC 3.4.22.62]
101557941: caspase-6-like [K04396; EC 3.4.22.59]
101538110: caspase-6-like [K04396; EC 3.4.22.59]
101539439: caspase-6-like [K04396; EC 3.4.22.59]
101540223: caspase-6-like [K04396; EC 3.4.22.59]
101538373: caspase-6-like [K04396; EC 3.4.22.59]
101538645: caspase-6-like [K04396; EC 3.4.22.59]
101538911: caspase-6-like [K04396; EC 3.4.22.59]
101539695: caspase-6-like [K04396; EC 3.4.22.59]
101539962: caspase-6-like [K04396; EC 3.4.22.59]
CASP3 (101539340): caspase-3 [K02187; EC 3.4.22.56]
CASP7 (101536946): caspase-7 [K04397; EC 3.4.22.60]
TP53 (101558045): cellular tumor antigen p53 isoform X1 [K04451]

Compounds on the reference map, across all species
Hydrogen peroxide; Calcium cation; Cholesterol; Lipopolysaccharide; Triacylglycerol; Superoxide; Phospholipid; D-myo-Inositol 1,4,5-trisphosphate; Cholesterol ester; Phosphatidylinositol-3,4,5-trisphosphate; [Protein]-N(epsilon)-(carboxymethyl)lysine; [Protein]-N(epsilon)-(carboxyethyl)lysine; [Protein]-pyrraline; [Protein]-pentosidine

Name of this pathway: Lipid and atherosclerosis - Sorex araneus (European shrew)
KEGG pathway sara05417
Class: Human Diseases > Cardiovascular disease

Atherosclerosis is a chronic inflammatory disease marked by a narrowing of the arteries from lipid-rich plaques present within the walls of arterial blood vessels. It represents the root cause of the majority of cardiovascular diseases (CVDs) and their complications, including conditions such as coronary artery disease, myocardial infarction and stroke.  An elevated level of low density lipoprotein (LDL) cholesterol constitutes a major risk factor for genesis of atherosclerosis. LDL can accumulate within the blood vessel wall and undergo modification by oxidation. Oxidized LDL (oxLDL) leads to endothelial dysfunction leading to expression of adhesion molecules and recruitment of monocyte in subendothelial space. The monocytes proliferate, differentiate into macrophages, and take up the lipoproteins, forming cholesterol-engorged "foam cells." With the time, the foam cells die, leaving a 'necrotic core' of crystalline cholesterol and cell debris. Smooth muscle cells proliferate and migrate into the region, laying down a protective cap over the lesion. Lectin-like oxidized low-density lipoprotein receptor-1 (LOX-1), which mediates the recognition and internalization of oxLDL, is involved in all of these events critical in the pathogenesis of atherosclerosis.

Related pathways
Calcium signaling pathway; p53 signaling pathway; Protein processing in endoplasmic reticulum; PI3K-Akt signaling pathway; Apoptosis; Toll-like receptor signaling pathway; NOD-like receptor signaling pathway; TNF signaling pathway; Leukocyte transendothelial migration; Fat digestion and absorption; Cholesterol metabolism; Fluid shear stress and atherosclerosis
